# Protein modification > phosphorylation > TKL protein kinase superfamily > protein kinase (LRR-II)

Organism: Physcomitrium patens
Source: MapMan bin assignment (MapMan store resource 542)

Genes assigned to this bin (7):
pp3c12_23570v3.1 pp3c26_3790v3.1 pp3c3_14110v3.1 pp3c3_24690v3.1 pp3c3_36680v3.1 pp3c4_23140v3.1 pp3c8_3330v3.1

Identifier: 18.4.1.2
Parent bin: Protein modification > phosphorylation > TKL protein kinase superfamily
